A KEGG organism pathway
Organism: Myotis brandtii (Brandt's bat) (Eukaryotes > Animals > Mammals > Chiroptera)
Genes are placed on KEGG's reference pathway by orthology. The organism may not use every step.

Reaction sequence 1:
1) Ammonia => Carbamoyl phosphate. 2 ATP + Ammonia + CO2 + H2O <=> 2 ADP + Orthophosphate + Carbamoyl phosphate (R00149, EC 6.3.4.16). Catalysed by carbamoyl-phosphate synthase (ammonia): CPS1 (102262103).
2) Carbamoyl phosphate + L-Ornithine => L-Citrulline. Carbamoyl phosphate + L-Ornithine <=> Orthophosphate + L-Citrulline (R01398, EC 2.1.3.3). Catalysed by ornithine carbamoyltransferase: OTC (102258777).
3) L-Citrulline + L-Aspartate => N-(L-Arginino)succinate. ATP + L-Citrulline + L-Aspartate <=> AMP + Diphosphate + N-(L-Arginino)succinate (R01954, EC 6.3.4.5). Catalysed by argininosuccinate synthase: ASS1 (102256682).
4) N-(L-Arginino)succinate => L-Arginine + Fumarate. N-(L-Arginino)succinate <=> Fumarate + L-Arginine (R01086, EC 4.3.2.1). Catalysed by argininosuccinate lyase: ASL (102243760).
5) L-Arginine => L-Ornithine + Urea. L-Arginine + H2O <=> L-Ornithine + Urea (R00551, EC 3.5.3.1). Catalysed by arginase: ARG1 (102244170), ARG2 (102259853).

Reaction sequence 2 (genes listed for only part of it):
1) Ammonia => L-Glutamine. ATP + L-Glutamate + Ammonia <=> ADP + Orthophosphate + L-Glutamine (R00253, EC 6.3.1.2). Catalysed by glutamine synthetase: GLUL (102243515).
2) L-Glutamine => Carbamoyl phosphate. 2 ATP + L-Glutamine + HCO3- + H2O <=> 2 ADP + Orthophosphate + L-Glutamate + Carbamoyl phosphate (R00575, EC 6.3.5.5). Catalysed by carbamoyl-phosphate synthase / aspartate carbamoyltransferase / dihydroorotase: CAD (102255715).
3) Carbamoyl phosphate => L-Citrulline. Reaction R01398 (OTC), as in step 2 of reaction sequence 1.
4) L-Citrulline => N-(L-Arginino)succinate. Reaction R01954 (ASS1), as in step 3 of reaction sequence 1.
5) N-(L-Arginino)succinate => L-Arginine. Reaction R01086 (ASL), as in step 4 of reaction sequence 1.
6) L-Arginine => CO2 + Ammonia. Reaction R13308. No gene is listed for this step.

Further reactions:
  L-Glutamate => N-Acetyl-L-glutamate. Acetyl-CoA + L-Glutamate <=> CoA + N-Acetyl-L-glutamate (R00259, EC 2.3.1.1). Catalysed by N-acetylglutamate synthase: NAGS (102263594).
  N-Acetylornithine => L-Ornithine. N-Acetylornithine + H2O <=> Acetate + L-Ornithine (R00669, EC 3.5.1.14). Catalysed by aminoacylase: ACY1 (102263075).
  L-Glutamate <=> Ammonia. L-Glutamate + NAD+ + H2O <=> 2-Oxoglutarate + Ammonia + NADH + H+ (R00243, EC 1.4.1.3). Catalysed by glutamate dehydrogenase (NAD(P)+): GLUD1 (102258624).
  L-Glutamate <=> Ammonia. L-Glutamate + NADP+ + H2O <=> 2-Oxoglutarate + Ammonia + NADPH + H+ (R00248, EC 1.4.1.3). Catalysed by glutamate dehydrogenase (NAD(P)+): GLUD1.
  L-Arginine <=> L-Citrulline. 2 L-Arginine + 4 Oxygen + 3 NADPH + 3 H+ <=> 2 Nitric oxide + 2 L-Citrulline + 3 NADP+ + 4 H2O (R00557, EC 1.14.13.39). Catalysed by nitric-oxide synthase, brain: NOS1 (102260489); nitric-oxide synthase, inducible: NOS2 (102253125); nitric-oxide synthase, endothelial: NOS3 (102256555).
  L-Glutamine => Ammonia. L-Glutamine + H2O <=> L-Glutamate + Ammonia (R00256, EC 3.5.1.2, 6.3.5.5). Catalysed by glutaminase: GLS2 (102242480), GLS (102243368); carbamoyl-phosphate synthase / aspartate carbamoyltransferase / dihydroorotase: CAD.
  2-Oxoglutarate => L-Glutamate. L-Alanine + 2-Oxoglutarate <=> Pyruvate + L-Glutamate (R00258, EC 2.6.1.2). Catalysed by alanine transaminase: GPT (102240718), GPT2 (102257468).
  2-Oxoglutarate => L-Glutamate. L-Aspartate + 2-Oxoglutarate <=> Oxaloacetate + L-Glutamate (R00355, EC 2.6.1.1). Catalysed by aspartate aminotransferase, cytoplasmic: GOT1 (102238759), GOT1L1 (102249560); aspartate aminotransferase, mitochondrial: GOT2 (102260128).

The pathway described above: Arginine biosynthesis - Myotis brandtii (Brandt's bat)
KEGG pathway myb00220
Class: Metabolism > Amino acid metabolism

Modules complete in this genome:
  Urea cycle (M00029)
  Arginine biosynthesis, ornithine => arginine (M00844)
